# Supt7l
Organism: Mus musculus (translated from human by orthology)
Evidence: text mining, prediction, high-throughput screens or automatic expansion of pathway diagrams; not curated as such by hand
Identifier: Q9CZV5
Protein name: STAGA complex 65 subunit gamma

Text-mined or predicted regulation:
1. Transcription factors without a cited paper, each regulates transcription of Supt7l: Cebpa, Stat1, Tfap2c [PAZAR, DoRothEA confidence D]; Mafk, Pax5 [ENCODE-proximal]